Pathway: Lysine degradation - Podarcis muralis (common wall lizard)
KEGG pathway pmua00310
Organism: Podarcis muralis (common wall lizard) (Eukaryotes > Animals > Reptiles > Squamata)
Derived from the reference map by orthology, which does not show that the pathway is active here.
Class: Metabolism > Amino acid metabolism

## Lysine degradation, lysine => saccharopine => acetoacetyl-CoA (module M00032, complete in this genome)
Step 1: L-Lysine => N6-(L-1,3-Dicarboxypropyl)-L-lysine. N6-(L-1,3-Dicarboxypropyl)-L-lysine + NADP+ + H2O <=> L-Lysine + 2-Oxoglutarate + NADPH + H+ (R00716, EC 1.5.1.8). Catalysed by alpha-aminoadipic semialdehyde synthase: AASS (114605071).
Step 2: N6-(L-1,3-Dicarboxypropyl)-L-lysine <=> L-2-Aminoadipate 6-semialdehyde. N6-(L-1,3-Dicarboxypropyl)-L-lysine + NAD+ + H2O <=> L-Glutamate + L-2-Aminoadipate 6-semialdehyde + NADH + H+ (R02313, EC 1.5.1.9). Catalysed by alpha-aminoadipic semialdehyde synthase: AASS.
Step 3: L-2-Aminoadipate 6-semialdehyde => L-2-Aminoadipate. L-2-Aminoadipate 6-semialdehyde + NAD+ + H2O <=> L-2-Aminoadipate + NADH + H+ (R03102, EC 1.2.1.31). Catalysed by aldehyde dehydrogenase family 7 member A1: ALDH7A1 (114606883), 114606885. Alternatively: L-2-Aminoadipate 6-semialdehyde + NADP+ + H2O <=> L-2-Aminoadipate + NADPH + H+ (R03103, EC 1.2.1.31). Catalysed by aldehyde dehydrogenase family 7 member A1: ALDH7A1, 114606885.
Step 4: L-2-Aminoadipate <=> 2-Oxoadipate. L-2-Aminoadipate + 2-Oxoglutarate <=> 2-Oxoadipate + L-Glutamate (R01939, EC 2.6.1.39). Catalysed by kynurenine/2-aminoadipate aminotransferase: 114603887, AADAT (114604287).
Step 5: 2-Oxoadipate + Enzyme N6-(lipoyl)lysine => [Dihydrolipoyllysine-residue succinyltransferase] S-glutaryldihydrolipoyllysine. 2-Oxoadipate + Enzyme N6-(lipoyl)lysine <=> [Dihydrolipoyllysine-residue succinyltransferase] S-glutaryldihydrolipoyllysine + CO2 (R01940, EC 1.2.4.-). Catalysed by 2-oxoadipate dehydrogenase E1 component: DHTKD1 (114605061). Alternatively: 2-Oxoadipate + Thiamin diphosphate <=> 4-Carboxy-1-hydroxybutyryl-ThPP + CO2 (R13166, EC 1.2.4.-). Catalysed by 2-oxoadipate dehydrogenase E1 component: DHTKD1. Then: 4-Carboxy-1-hydroxybutyryl-ThPP + Enzyme N6-(lipoyl)lysine <=> [Dihydrolipoyllysine-residue succinyltransferase] S-glutaryldihydrolipoyllysine + Thiamin diphosphate (R13167, EC 1.2.4.-). Catalysed by 2-oxoadipate dehydrogenase E1 component: DHTKD1.
Step 6: [Dihydrolipoyllysine-residue succinyltransferase] S-glutaryldihydrolipoyllysine => Glutaryl-CoA. Glutaryl-CoA + Enzyme N6-(dihydrolipoyl)lysine <=> CoA + [Dihydrolipoyllysine-residue succinyltransferase] S-glutaryldihydrolipoyllysine (R02571, EC 2.3.1.61). Catalysed by 2-oxoglutarate dehydrogenase E2 component (dihydrolipoamide succinyltransferase): DLST (114591916).
- Alternative to steps 5-6: 2-Oxoadipate => Glutaryl-CoA. 2-Oxoadipate + CoA + NAD+ <=> Glutaryl-CoA + CO2 + NADH + H+ (R01933, EC 1.2.1.-). Catalysed by dihydrolipoyl dehydrogenase: DLD (114605034); 2-oxoglutarate dehydrogenase E2 component (dihydrolipoamide succinyltransferase): DLST; 2-oxoadipate dehydrogenase E1 component: DHTKD1.
Step 7: New starting compound: Enzyme N6-(dihydrolipoyl)lysine => Enzyme N6-(lipoyl)lysine. Enzyme N6-(dihydrolipoyl)lysine + NAD+ <=> Enzyme N6-(lipoyl)lysine + NADH + H+ (R07618, EC 1.8.1.4). Catalysed by dihydrolipoyl dehydrogenase: DLD.
Step 8: From the product of step 6: Glutaryl-CoA => Crotonoyl-CoA. Glutaryl-CoA + Electron-transferring flavoprotein <=> Crotonoyl-CoA + Reduced electron-transferring flavoprotein + CO2 (R02488, EC 1.3.8.6). Catalysed by glutaryl-CoA dehydrogenase: GCDH (114587978).
Step 9: Crotonoyl-CoA => (S)-3-Hydroxybutanoyl-CoA. (S)-3-Hydroxybutanoyl-CoA <=> Crotonoyl-CoA + H2O (R03026, EC 4.2.1.17). Catalysed by enoyl-CoA hydratase: ECHS1 (114590918); enoyl-CoA hydratase / 3-hydroxyacyl-CoA dehydrogenase / 3,2-trans-enoyl-CoA isomerase: EHHADH (114597690); enoyl-CoA hydratase / long-chain 3-hydroxyacyl-CoA dehydrogenase: HADHA (114594987).
Step 10: (S)-3-Hydroxybutanoyl-CoA <=> Acetoacetyl-CoA. (S)-3-Hydroxybutanoyl-CoA + NAD+ <=> Acetoacetyl-CoA + NADH + H+ (R01975, EC 1.1.1.35). Catalysed by 3-hydroxyacyl-CoA dehydrogenase: HADH (114604109); enoyl-CoA hydratase / 3-hydroxyacyl-CoA dehydrogenase / 3,2-trans-enoyl-CoA isomerase: EHHADH.

## Further reactions
- Acetoacetyl-CoA => Acetyl-CoA. 2 Acetyl-CoA <=> CoA + Acetoacetyl-CoA (R00238, EC 2.3.1.9). Catalysed by acetyl-CoA C-acetyltransferase: ACAT2 (114594303), ACAT1 (114595686).
- L-Pipecolate => (S)-2,3,4,5-Tetrahydropyridine-2-carboxylate. L-Pipecolate + Oxygen <=> (S)-2,3,4,5-Tetrahydropyridine-2-carboxylate + Hydrogen peroxide (R02204, EC 1.5.3.7). Catalysed by sarcosine oxidase / L-pipecolate oxidase: PIPOX (114585730).
- Protein lysine => Procollagen 5-hydroxy-L-lysine. Protein lysine + 2-Oxoglutarate + Oxygen <=> Procollagen 5-hydroxy-L-lysine + Succinate + CO2 (R03376, EC 1.14.11.4). Catalysed by procollagen-lysine,2-oxoglutarate 5-dioxygenase 1: PLOD1 (114602878); procollagen-lysine,2-oxoglutarate 5-dioxygenase 2: PLOD2 (114597849); lysyl hydroxylase/galactosyltransferase/glucosyltransferase: PLOD3 (114581701).
- Procollagen 5-hydroxy-L-lysine => 5-(D-Galactosyloxy)-L-lysine-procollagen. UDP-alpha-D-galactose + Procollagen 5-hydroxy-L-lysine <=> UDP + 5-(D-Galactosyloxy)-L-lysine-procollagen (R03380, EC 2.4.1.50). Catalysed by collagen beta-1,O-galactosyltransferase: COLGALT1 (114592865), COLGALT2 (114598496); lysyl hydroxylase/galactosyltransferase/glucosyltransferase: PLOD3.
- L-Hydroxylysine => 5-Phosphooxy-L-lysine. GTP + L-Hydroxylysine <=> GDP + 5-Phosphooxy-L-lysine (R03378, EC 2.7.1.81). Catalysed by hydroxylysine kinase: HYKK (114604490).
- 5-Phosphooxy-L-lysine => L-2-Aminoadipate 6-semialdehyde. 5-Phosphooxy-L-lysine + H2O <=> L-2-Aminoadipate 6-semialdehyde + Ammonia + Orthophosphate (R10270, EC 4.2.3.134). Catalysed by 5-phosphonooxy-L-lysine phospho-lyase: PHYKPL (114591310).
- Protein lysine => Protein N6-methyl-L-lysine. Protein lysine + S-Adenosyl-L-methionine <=> Protein N6-methyl-L-lysine + S-Adenosyl-L-homocysteine (R03875, EC 2.1.1.354, 2.1.1.355, 2.1.1.356, 2.1.1.357, 2.1.1.359, 2.1.1.360, 2.1.1.361, 2.1.1.364, 2.1.1.367, 2.1.1.370, 2.1.1.371, 2.1.1.60). Catalysed by [histone H3]-lysine9 N-methyltransferase (ecotropic virus integration site 1 protein): MECOM (114597957); [histone H3]-lysine4 N-trimethyltransferase ASH1L: ASH1L (114586229); [histone H3]-lysine4 N-trimethyltransferase MLL1: KMT2A (114585722); [histone H3]-lysine4 N-trimethyltransferase MLL2: KMT2D (114587663); [histone H3]-lysine4 N-trimethyltransferase MLL3: KMT2C (114607001); [histone H3]-lysine4 N-trimethyltransferase MLL5: KMT2E (114605818); [histone H3]-lysine9 N-trimethyltransferase SUV39H: SUV39H1 (114588136); [histone H3]-lysine9 N-trimethyltransferase EHMT: EHMT1 (114589035), EHMT2 (114592073); [histone H3]-lysine4 N-trimethyltransferase SETD1: SETD1A (114582823), SETD1B (114586200); [histone H3]-lysine36 N-trimethyltransferase: SETD2 (114607160); [histone H3]-lysine36 N-dimethyltransferase NSD2: NSD2 (114596957); [histone H3]-lysine4 N-dimethyltransferase / [histone H3]-lysine27 N-dimethyltransferase: NSD3 (114585486); [histone H3]-lysine4/36 N-trimethyltransferase SMYD: SMYD1 (114582254), SMYD3 (114594456), SMYD2 (114594675); [histone H3]-lysine79 N-trimethyltransferase: DOT1L (114588420); [histone H4]-lysine20 N-methyltransferase SETD8: KMT5A (114586282); [histone H3]-lysine27 N-trimethyltransferase EZH2: EZH2 (114607413); [histone H3]-lysine4 N-methyltransferase: SETD7 (114604135); [histone H3]-lysine9 N-trimethyltransferase PRDM2: PRDM2 (114602405); [histone H3]-lysine36 N-dimethyltransferase SETMAR: 114591815; [histone H3]-lysine4 N-trimethyltransferase MLL4: KMT2B (114603572); [histone H3]-lysine36 N-dimethyltransferase NSD1: NSD1 (114591437); [histone H3]-lysine27 N-trimethyltransferase EZH1: EZH1 (114581626); [histone H3]-lysine9 N-trimethyltransferase SETDB2: SETDB2 (114593254); calmodulin-lysine N-methyltransferase: CAMKMT (114594739); [histone H4]-lysine20 N-methyltransferase PRDM6: PRDM6 (114606447); [histone H3]-lysine9 N-methyltransferase: PRDM16 (114602574).
- Protein N6-methyl-L-lysine => Protein N6,N6-dimethyl-L-lysine. S-Adenosyl-L-methionine + Protein N6-methyl-L-lysine <=> S-Adenosyl-L-homocysteine + Protein N6,N6-dimethyl-L-lysine (R04866, EC 2.1.1.354, 2.1.1.355, 2.1.1.356, 2.1.1.357, 2.1.1.359, 2.1.1.360, 2.1.1.362, 2.1.1.370, 2.1.1.371, 2.1.1.60). Catalysed by [histone H3]-lysine4 N-trimethyltransferase ASH1L: ASH1L; [histone H3]-lysine4 N-trimethyltransferase MLL1: KMT2A; [histone H3]-lysine4 N-trimethyltransferase MLL2: KMT2D; [histone H3]-lysine4 N-trimethyltransferase MLL3: KMT2C; [histone H3]-lysine4 N-trimethyltransferase MLL5: KMT2E; [histone H3]-lysine9 N-trimethyltransferase SUV39H: SUV39H1; [histone H3]-lysine9 N-trimethyltransferase EHMT: EHMT1, EHMT2; [histone H3]-lysine4 N-trimethyltransferase SETD1: SETD1A, SETD1B; [histone H3]-lysine36 N-trimethyltransferase: SETD2; [histone H3]-lysine36 N-dimethyltransferase NSD2: NSD2; [histone H3]-lysine4 N-dimethyltransferase / [histone H3]-lysine27 N-dimethyltransferase: NSD3; [histone H3]-lysine4/36 N-trimethyltransferase SMYD: SMYD1, SMYD3, SMYD2; [histone H3]-lysine79 N-trimethyltransferase: DOT1L; [histone H4]-N-methyl-L-lysine20 N-methyltransferase: KMT5B (114599913), KMT5C (114608036); [histone H3]-lysine27 N-trimethyltransferase EZH2: EZH2; [histone H3]-lysine9 N-trimethyltransferase PRDM2: PRDM2; [histone H3]-lysine36 N-dimethyltransferase SETMAR: 114591815; [histone H3]-lysine4 N-trimethyltransferase MLL4: KMT2B; [histone H3]-lysine36 N-dimethyltransferase NSD1: NSD1; [histone H3]-lysine27 N-trimethyltransferase EZH1: EZH1; [histone H3]-lysine9 N-trimethyltransferase SETDB2: SETDB2; calmodulin-lysine N-methyltransferase: CAMKMT.
- Protein N6,N6-dimethyl-L-lysine => Protein N6,N6,N6-trimethyl-L-lysine. S-Adenosyl-L-methionine + Protein N6,N6-dimethyl-L-lysine <=> S-Adenosyl-L-homocysteine + Protein N6,N6,N6-trimethyl-L-lysine (R04867, EC 2.1.1.354, 2.1.1.355, 2.1.1.356, 2.1.1.359, 2.1.1.360, 2.1.1.366, 2.1.1.60). Catalysed by [histone H3]-lysine4 N-trimethyltransferase ASH1L: ASH1L; [histone H3]-lysine4 N-trimethyltransferase MLL1: KMT2A; [histone H3]-lysine4 N-trimethyltransferase MLL2: KMT2D; [histone H3]-lysine4 N-trimethyltransferase MLL3: KMT2C; [histone H3]-lysine4 N-trimethyltransferase MLL5: KMT2E; [histone H3]-lysine9 N-trimethyltransferase SUV39H: SUV39H1; [histone H3]-lysine9 N-trimethyltransferase EHMT: EHMT1, EHMT2; [histone H3]-N6,N6-dimethyl-lysine9 N-methyltransferase: SETDB1 (114586177); [histone H3]-lysine4 N-trimethyltransferase SETD1: SETD1A, SETD1B; [histone H3]-lysine36 N-trimethyltransferase: SETD2; [histone H3]-lysine36 N-dimethyltransferase NSD2: NSD2; [histone H3]-lysine4 N-dimethyltransferase / [histone H3]-lysine27 N-dimethyltransferase: NSD3; [histone H3]-lysine4/36 N-trimethyltransferase SMYD: SMYD1, SMYD3, SMYD2; [histone H3]-lysine79 N-trimethyltransferase: DOT1L; [histone H3]-lysine27 N-trimethyltransferase EZH2: EZH2; [histone H3]-lysine9 N-trimethyltransferase PRDM2: PRDM2; [histone H3]-lysine4 N-trimethyltransferase MLL4: KMT2B; [histone H3]-lysine36 N-dimethyltransferase NSD1: NSD1; [histone H3]-lysine27 N-trimethyltransferase EZH1: EZH1; [histone H3]-lysine9 N-trimethyltransferase SETDB2: SETDB2; calmodulin-lysine N-methyltransferase: CAMKMT.
- N6,N6,N6-Trimethyl-L-lysine => (3S)-3-Hydroxy-N6,N6,N6-trimethyl-L-lysine. N6,N6,N6-Trimethyl-L-lysine + 2-Oxoglutarate + Oxygen <=> (3S)-3-Hydroxy-N6,N6,N6-trimethyl-L-lysine + Succinate + CO2 (R03451, EC 1.14.11.8). Catalysed by trimethyllysine dioxygenase: TMLHE (114589071).
- 4-Trimethylammoniobutanal => 4-Trimethylammoniobutanoate. 4-Trimethylammoniobutanal + NAD+ + H2O <=> 4-Trimethylammoniobutanoate + NADH + H+ (R03283, EC 1.2.1.3, 1.2.1.47). Catalysed by aldehyde dehydrogenase (NAD+): ALDH3A2 (114585313), ALDH2 (114602743), ALDH16A1 (114608072); aldehyde dehydrogenase family 9 member A1: ALDH9A1 (114598470); aldehyde dehydrogenase family 7 member A1: ALDH7A1, 114606885.
- 4-Trimethylammoniobutanoate => Carnitine. 4-Trimethylammoniobutanoate + 2-Oxoglutarate + Oxygen <=> Carnitine + Succinate + CO2 (R02397, EC 1.14.11.1). Catalysed by gamma-butyrobetaine dioxygenase: BBOX1 (114597153).

## Modules complete in this genome
- Lysine degradation, lysine => saccharopine => acetoacetyl-CoA (M00032)
